Organism: Calamus simplicifolius
Source: MapMan bin assignment (PLAZA 5.0)

Genes assigned to this bin (1):
- CALSI_Maker00034232

MapMan bin: Cell cycle organisation > mitosis and meiosis > sister chromatid separation > cohesin regulator complex > component SMC3/TTN7
Identifier: 13.3.4.1.2
Parent bin: Cell cycle organisation > mitosis and meiosis > sister chromatid separation > cohesin regulator complex
